Tricarboxylic acid cycle in Colletotrichum sojae

Class: Carbohydrate metabolism. Proteins placed by automatic annotation (unreviewed entries).

Sub-pathway: succinate from succinyl-CoA (ligase route)
Step 1 of 1: succinate--CoA ligase (ADP-forming) (EC 6.2.1.5). Genes: CSOJ01_11930 (A0A8H6IWU0), CSOJ01_01024 (A0A8H6JWG2)
  succinate + ATP + CoA = succinyl-CoA + ADP + phosphate [RHEA:17661]

Sub-pathway: fumarate from succinate (eukaryal route)
Step 1 of 1: succinate dehydrogenase (EC 1.3.5.1). Genes: CSOJ01_07743 (A0A8H6J7W5), CSOJ01_03210 (A0A8H6N1D2)
  a quinone + succinate = fumarate + a quinol [RHEA:40523]

Not placed at a step:
Other members. Genes: CSOJ01_14177 (A0A8H6MKF6)
